Gut microbiome atlas model msp_0260: Folate biosynthesis
Organism: Prevotella lascolaii (metagenomic species pangenome msp_0260)
14 reactions.
The model file names no subsystems; reactions are grouped by the subsystem or pathway that their identifiers have in BiGG, VMH, KEGG or MetaCyc, so a group may be only a fragment of its pathway.

- H2O + GTP -> Formamidopyrimidine nucleoside triphosphate in the cytosol. GTP 7,8-8,9-dihydrolase (EC 3.5.4.16), no gene assigned.
- H2O + Formamidopyrimidine nucleoside triphosphate <-> Formate + H+ + 2,5-Diaminopyrimidine nucleoside triphosphate in the cytosol. Formamidopyrimidine nucleoside triphosphate 7,8-8,9-dihydrolase (EC 3.5.4.16), no gene assigned.
- 2,5-Diaminopyrimidine nucleoside triphosphate <-> 2,5-Diamino-6-(5'-triphosphoryl-3',4'-trihydroxy-2'-oxopentyl)- amino-4-oxopyrimidine in the cytosol. GTP 7,8-8,9-dihydrolase (EC 3.5.4.16, 6.-.-.-), no gene assigned.
- 2,5-Diamino-6-(5'-triphosphoryl-3',4'-trihydroxy-2'-oxopentyl)- amino-4-oxopyrimidine -> H2O + 7,8-Dihydroneopterin 3'-triphosphate in the cytosol. 2-Amino-4-hydroxy-6-(erythro-1,2,3-trihydroxypropyl) (EC 3.5.4.16), no gene assigned.
- 7,8-Dihydroneopterin 3'-triphosphate <-> H+ + Triphosphate + 6-Pyruvoyltetrahydropterin in the cytosol. 2-Amino-4-hydroxy-6-(erythro-1,2,3-trihydroxypropyl) (EC 4.2.3.12), no gene assigned.
- 3 H2O + 7,8-Dihydroneopterin 3'-triphosphate -> 3 Phosphate + 3 H+ + Dihydroneopterin in the cytosol. 2-Amino-4-hydroxy-6-(erythro-1,2,3-trihydroxypropyl) (EC 3.1.3.1), no gene assigned.
- Dihydroneopterin <-> Glycolaldehyde + 6-hydroxymethyl dihydropterin in the cytosol. 2-Amino-4-hydroxy-6-(D-erythro-1,2,3-trihydroxypropyl)-7,8- (EC 4.1.2.25), no gene assigned.
- ABEE + 6-hydroxymethyl dihydropterin -> H2O + Dihydropteroate in the cytosol. 2-Amino-4-hydroxy-6-hydroxymethyl-7,8-dihydropteridine:4- (EC 2.5.1.15), no gene assigned.
- ATP + L-Glutamate + Dihydropteroate -> ADP + Phosphate + H+ + Dihydrofolate in the cytosol. 7,8-dihydropteroate:L-glutamate ligase (ADP-forming) (EC 6.3.2.12, 6.3.2.17), no gene assigned.
- ATP + 6-hydroxymethyl dihydropterin -> AMP + 2-Amino-4-hydroxy-6-hydroxymethyl-7-8-dihydropteridinediphosphate in the cytosol. ATP:2-amino-4-hydroxy-6-hydroxymethyl-7,8-dihydropteridine (EC 2.7.6.3), no gene assigned.
- ABEE + 2-Amino-4-hydroxy-6-hydroxymethyl-7-8-dihydropteridinediphosphate -> PPi + Dihydropteroate in the cytosol. 2-Amino-4-hydroxy-6-hydroxymethyl-7,8-dihydropteridine- (EC 2.5.1.15), no gene assigned.
- L-Glutamine + Chorismate -> L-Glutamate + ADC in the cytosol. chorismate:L-glutamine aminotransferase (EC 2.6.1.85), no gene assigned.
- ATP + L-Glutamate + Tetrahydrofolate -> ADP + Phosphate + H+ + THF-L-glutamate in the cytosol. Tetrahydrofolate:L-glutamate gamma-ligase (ADP-forming) (EC 6.3.2.17), no gene assigned.
- ADC -> Pyruvate + H+ + ABEE in the cytosol. 4-amino-4-deoxychorismate pyruvate-lyase (EC 4.1.3.38), no gene assigned.